7,8-dihydroneopterin triphosphate biosynthesis in Moraxella bovoculi 237

Class: Cofactor biosynthesis. Proteins placed by automatic annotation (unreviewed entries).

Sub-pathway: 7,8-dihydroneopterin triphosphate from GTP
Step 1 of 1: GTP cyclohydrolase I (EC 3.5.4.16). Genes: folE (MBO_02655, A0A066UPI2)
  GTP + H2O = 7,8-dihydroneopterin 3'-triphosphate + formate + H(+) [RHEA:17473]
